L-arginine biosynthesis in Pradoshia eiseniae

Class: Amino-acid biosynthesis. Proteins placed by automatic annotation (unreviewed entries).

Sub-pathway: N(2)-acetyl-L-ornithine from L-glutamate
Step 1 of 4: amino-acid N-acetyltransferase (EC 2.3.1.1); glutamate N-acetyltransferase (EC 2.3.1.35). Genes: argJ (CYL18_09105, A0A2S7N094)
  L-glutamate + acetyl-CoA = N-acetyl-L-glutamate + CoA + H(+) [RHEA:24292]
  N(2)-acetyl-L-ornithine + L-glutamate = N-acetyl-L-glutamate + L-ornithine [RHEA:15349]
Step 2 of 4: acetylglutamate kinase (EC 2.7.2.8). Genes: argB (CYL18_09100, A0A2S7N021)
  N-acetyl-L-glutamate + ATP = N-acetyl-L-glutamyl 5-phosphate + ADP [RHEA:14629]
Step 3 of 4: N-acetyl-gamma-glutamyl-phosphate reductase (EC 1.2.1.38). Genes: argC (CYL18_09110, A0A2S7N070)
  N-acetyl-L-glutamate 5-semialdehyde + phosphate + NADP(+) = N-acetyl-L-glutamyl 5-phosphate + NADPH + H(+) [RHEA:21588]
Step 4 of 4: acetylornithine transaminase (EC 2.6.1.11). Genes: argD (CYL18_09095, A0A2S7N018)
  N(2)-acetyl-L-ornithine + 2-oxoglutarate = N-acetyl-L-glutamate 5-semialdehyde + L-glutamate [RHEA:18049]

Sub-pathway: carbamoyl phosphate from bicarbonate
Step 1 of 1: carbamoyl-phosphate synthase (glutamine-hydrolyzing) (EC 6.3.5.5). Genes: carA (CYL18_11150, A0A2S7MYP1)
  hydrogencarbonate + L-glutamine + 2 ATP + H2O = carbamoyl phosphate + L-glutamate + 2 ADP + phosphate + 2 H(+) [RHEA:18633]
  L-glutamine + H2O = L-glutamate + NH4(+) [RHEA:15889]
Step 1 of 1: carbamoyl-phosphate synthase (glutamine-hydrolyzing) (EC 6.3.5.5); carbamoyl-phosphate synthase (ammonia) (EC 6.3.4.16). Genes: carB (CYL18_11145, A0A2S7MYS4)
  hydrogencarbonate + L-glutamine + 2 ATP + H2O = carbamoyl phosphate + L-glutamate + 2 ADP + phosphate + 2 H(+) [RHEA:18633]
  hydrogencarbonate + NH4(+) + 2 ATP = carbamoyl phosphate + 2 ADP + phosphate + 2 H(+) [RHEA:18029]

Sub-pathway: L-arginine from L-ornithine and carbamoyl phosphate
Step 2 of 3: argininosuccinate synthase (EC 6.3.4.5). Genes: argG (CYL18_13300, A0A2S7MXZ8)
  L-citrulline + L-aspartate + ATP = 2-(N(omega)-L-arginino)succinate + AMP + diphosphate + H(+) [RHEA:10932]
Step 3 of 3: argininosuccinate lyase (EC 4.3.2.1). Genes: argH (CYL18_13305, A0A2S7MXV4)
  2-(N(omega)-L-arginino)succinate = fumarate + L-arginine [RHEA:24020]

Not placed at a step:
Other members. Genes: argR (CYL18_10650, A0A2S7MZZ0), argR (CYL18_01330, A0A2S7N3F7)
